Pathway: Flagellar assembly - Geoalkalibacter halelectricus
KEGG pathway ghc02040
Organism: Geoalkalibacter halelectricus (Prokaryotes > Bacteria > Thermodesulfobacteriota > Geoalkalibacter)
Genes are placed on KEGG's reference pathway by orthology. The organism may not use every step.
Class: Cellular Processes > Cell motility

## Genes
  L9S41_03495: sigma-70 family RNA polymerase sigma factor [K03086]
  rpoD (L9S41_08600): RNA polymerase sigma factor RpoD [K03086]
  L9S41_09085: flagellin FliC [K02406]
  fliD (L9S41_09540): flagellar filament capping protein FliD [K02407]
  fliS (L9S41_09545): flagellar export chaperone FliS [K02422]
  flgL (L9S41_11660): flagellar hook-associated protein FlgL [K02397]
  flgK (L9S41_11665): flagellar hook-associated protein FlgK [K02396]
  flgM (L9S41_11675): flagellar biosynthesis anti-sigma factor FlgM [K02398]
  L9S41_11680: rod-binding protein [K02395]
  L9S41_11685: flagellar basal body P-ring protein FlgI [K02394]
  L9S41_11690: flagellar basal body L-ring protein FlgH [K02393]
  flgA (L9S41_11695): flagellar basal body P-ring formation chaperone FlgA [K02386]
  flgG (L9S41_11700): flagellar basal-body rod protein FlgG [K02392]
  flgF (L9S41_11705): flagellar basal-body rod protein FlgF [K02391]
  L9S41_11715: FliA/WhiG family RNA polymerase sigma factor [K02405]
  flhA (L9S41_11730): flagellar biosynthesis protein FlhA [K02400]
  flhB (L9S41_11735): flagellar biosynthesis protein FlhB [K02401]
  fliR (L9S41_11740): flagellar biosynthetic protein FliR [K02421]
  fliQ (L9S41_11745): flagellar biosynthesis protein FliQ [K02420]
  fliP (L9S41_11750): flagellar type III secretion system pore protein FliP [K02419]
  fliO (L9S41_11755): flagellar biosynthetic protein FliO [K02418]
  fliN (L9S41_11760): flagellar motor switch protein FliN [K02417]
  fliM (L9S41_11765): flagellar motor switch protein FliM [K02416]
  L9S41_11770: flagellar basal body-associated FliL family protein [K02415]
  L9S41_11775: flagellar motor protein MotB [K02557]
  L9S41_11780: motility protein A [K02556]
  flgF (L9S41_11785): flagellar basal-body rod protein FlgF [K02390]
  L9S41_11795: flagellar hook assembly protein FlgD [K02389]
  L9S41_11800: flagellar hook-length control protein FliK [K02414]
  fliJ (L9S41_11810): flagellar export protein FliJ [K02413]
  L9S41_11815: FliI/YscN family ATPase [K02412; EC 7.4.2.8]
  L9S41_11820: hypothetical protein [K02411]
  fliG (L9S41_11825): flagellar motor switch protein FliG [K02410]
  fliF (L9S41_11830): flagellar M-ring protein FliF [K02409]
  fliE (L9S41_11835): flagellar hook-basal body complex protein FliE [K02408]
  flgC (L9S41_11840): flagellar basal body rod protein FlgC [K02388]
  flgB (L9S41_11845): flagellar basal body rod protein FlgB [K02387]
  rpoN (L9S41_13800): RNA polymerase factor sigma-54 [K03092]

## Related pathways
  Bacterial chemotaxis; Bacterial secretion system
